Organism: Domibacillus DTU 2020 1001157 1 SI ALB TIR 016, genome GCF_032341995.1 (Bacilli); 7 of 9 orthologous groups of one pathway present.

- NadB, Aspartate oxidase (COG0029; EC 1.4.3.16): RRU94_RS13840 (WP_315694926.1, 528 aa)
- NadA, Quinolinate synthase (COG0379; EC 2.5.1.72): RRU94_RS13850 (WP_315694930.1, 366 aa)
- NadC, Nicotinate-nucleotide pyrophosphorylase (COG0157; EC 2.4.2.19): RRU94_RS13845 (WP_315694928.1, 286 aa)
- PncB, Nicotinate phosphoribosyltransferase (COG1488; EC 6.3.4.21): RRU94_RS20620 (WP_315696077.1, 486 aa), RRU94_RS23700 (WP_315693293.1, 483 aa)
- NadD, Nicotinate mononucleotide adenylyltransferase (COG1057; EC 2.7.7.18): RRU94_RS14120 (WP_315695025.1, 189 aa)
- NadE, NAD+ synthase (COG0171; EC 6.3.1.5): RRU94_RS22990 (WP_251272669.1, 275 aa)
- PncC, Nicotinamide mononucleotide deamidase (COG1546; EC 3.5.1.42): RRU94_RS19285 (WP_315692474.1, 416 aa)
Not found in this genome: NadR (COG1056), NadR3 (COG3172)

Pathway or system: NAD biosynthesis.
